MapMan bin: Enzyme classification > EC_5 isomerases > EC_5.4 intramolecular transferase
Species: Utricularia gibba
Database: MapMan bin assignment (PLAZA 5.0)
Identifier: 50.5.4
Parent bin: Enzyme classification > EC_5 isomerases

Genes assigned to this bin (5):
unitig_26.g10185 unitig_26.g10186 unitig_52.g17320 unitig_62.g23250 unitig_736.g22470
